Lipoprotein biosynthesis (diacylglyceryl transfer) in Lachnobacterium bovis

Class: Protein modification. Proteins placed by automatic annotation (unreviewed entries).

Member: phosphatidylglycerol--prolipoprotein diacylglyceryl transferase (EC 2.5.1.145). Genes: lgt (SAMN02910429_01757, A0A1H9TTR5)
  L-cysteinyl-[prolipoprotein] + a 1,2-diacyl-sn-glycero-3-phospho-(1'-sn-glycerol) = an S-1,2-diacyl-sn-glyceryl-L-cysteinyl-[prolipoprotein] + sn-glycerol 1-phosphate + H(+) [RHEA:56712]
